Organism: Alteraurantiacibacter buctensis. Proteins placed by automatic annotation (unreviewed entries).

Member: trehalose-phosphatase (EC 3.1.3.12). Genes: otsB (GRI99_05340, A0A844YV94)
  alpha,alpha-trehalose 6-phosphate + H2O = alpha,alpha-trehalose + phosphate [RHEA:23420]

Pathway: trehalose biosynthesis (glycan biosynthesis) in Alteraurantiacibacter buctensis.
